Organism: Acaryochloris marina MBIC11017. Proteins placed by automatic annotation (unreviewed entries).

Member: dTDP-4-dehydrorhamnose 3,5-epimerase (EC 5.1.3.13). Genes: rfbC (AM1_2190, B0BZZ3), rfbC (AM1_0403, B0CAX0)
  dTDP-4-dehydro-6-deoxy-alpha-D-glucose = dTDP-4-dehydro-beta-L-rhamnose [RHEA:16969]
Other members. Genes: rmlD (AM1_4819, B0C2K0), rfbD (AM1_0803, B0CFF9)

Pathway: dTDP-L-rhamnose biosynthesis (carbohydrate biosynthesis) in Acaryochloris marina MBIC11017.
